Organism: Terrabacter aerolatus. Proteins placed by automatic annotation (unreviewed entries).

Member: glycerol-3-phosphate dehydrogenase [NAD(P)(+)] (EC 1.1.1.94); glycerol-3-phosphate dehydrogenase (NAD(+)) (EC 1.1.1.8). Genes: gpsA (TAE01_06650, A0A512CXC7)
  sn-glycerol 3-phosphate + NAD(+) = dihydroxyacetone phosphate + NADH + H(+) [RHEA:11092]
  sn-glycerol 3-phosphate + NADP(+) = dihydroxyacetone phosphate + NADPH + H(+) [RHEA:11096]

Pathway: glycerophospholipid metabolism (membrane lipid metabolism) in Terrabacter aerolatus.
